Aminobenzoate degradation - Natronobacterium lacisalsi
KEGG pathway hlc00627
Organism: Natronobacterium lacisalsi (Prokaryotes > Archaea > Methanobacteriota > Natronobacterium)
Derived from the reference map by orthology, which does not show that the pathway is active here.
Class: Metabolism > Xenobiotics biodegradation and metabolism

[Reactions]
- Benzoyl phosphate => Benzoate. Benzoyl phosphate + H2O <=> Benzoate + Orthophosphate (R01421, EC 3.6.1.7). Catalysed by acylphosphatase: CHINAEXTREME12625.
- 4-Hydroxyphenylglyoxylate => 4-Hydroxybenzaldehyde. 4-Hydroxyphenylglyoxylate <=> 4-Hydroxybenzaldehyde + CO2 (R02672, EC 4.1.1.7). Catalysed by benzoylformate decarboxylase: CHINAEXTREME13110.
- alpha-Oxo-benzeneacetic acid => Benzaldehyde. alpha-Oxo-benzeneacetic acid <=> Benzaldehyde + CO2 (R01764, EC 4.1.1.7). Catalysed by benzoylformate decarboxylase: CHINAEXTREME13110.
- Benzamide => Benzoate. Benzamide + H2O <=> Benzoate + Ammonia (R05590, EC 3.5.1.4). Catalysed by amidase: CHINAEXTREME03685, CHINAEXTREME08305, CHINAEXTREME15930.
